Tetrahydrofolate interconversion in Podila verticillata NRRL 6337

Class: One-carbon metabolism. Proteins placed by automatic annotation (unreviewed entries).

Other members. Genes: MVEG_12099 (A0A086TL80)
